Pyridoxal 5'-phosphate biosynthesis

Organism: Eragrostis tef
Source: Plant Reactome R-ETE-1119594; GO: pyridoxal 5'-phosphate biosynthetic process (GO:0042823)

Inferred computationally, by protein orthology, from the curated rice pathway; names of forms and residue numbers follow that pathway's proteins.

Parent pathway: Cofactor biosyntheses

Steps (the source gives no order):

(1) 1-deoxy-D-xylulose-5-phosphate synthase
Inputs: D-glyceraldehyde-3-phosphate + PYR
Outputs: 1-deoxy-D-xylulose 5-phosphate + CO2
Compartment: cytosol
Enzyme or catalyst: 1-deoxy-D-xylulose-5-phosphate synthase, 1-deoxy-D-xylulose-5-phosphate synthase activity (EC 2.2.1.7)
Where:
  D-glyceraldehyde-3-phosphate = glyceraldehyde 3-phosphate
  PYR = pyruvate
  1-deoxy-D-xylulose-5-phosphate synthase = any of Homologues of transketolase (LOC_OS05G33840.1), Et_5B_043094, Homologues of transketolase (LOC_OS06G05100.1)
  Homologues of transketolase (LOC_OS05G33840.1) = any of Et_9B_064376, Et_9A_063233
  Homologues of transketolase (LOC_OS06G05100.1) = any of Et_2A_015800, Et_2B_019905
Leads on, in another pathway, to: 2-C-methyl-D-erythritol-4-phosphate+NADP+->1-deoxy-D-xylulose 5-phosphate+NADPH (in Methylerythritol phosphate pathway)

(2) pyridoxal 5'-phosphate synthase
Inputs: PDXP + O2
Outputs: H2O2 + PXLP
Compartment: cytosol
Enzyme or catalyst: pyridoxal 5'-phosphate synthase, pyridoxamine phosphate oxidase activity (EC 1.4.3.5)
Where:
  PDXP = pyridoxine 5'-phosphate
  PXLP = pyridoxal 5'-phosphate(2-)
  pyridoxal 5'-phosphate synthase = any of Homologues of pyridoxamine 5'-phosphate oxidase family protein (LOC_OS03G02450.1), Et_1A_007840, Homologues of pyridoxamine 5'-phosphate oxidase family protein (LOC_OS10G23120.1)
  Homologues of pyridoxamine 5'-phosphate oxidase family protein (LOC_OS03G02450.1) = any of Et_4B_038921, Et_4A_034742
  Homologues of pyridoxamine 5'-phosphate oxidase family protein (LOC_OS10G23120.1) = any of Et_1B_011124, Et_1A_006239

Members (10): Et_1A_006239, Et_1A_007840, Et_1B_011124, Et_2A_015800, Et_2B_019905, Et_4A_034742, Et_4B_038921, Et_5B_043094, Et_9A_063233, Et_9B_064376